Organism: Amborella trichopoda
Source: MapMan bin assignment (PLAZA 5.0)

Genes assigned to this bin (3):
- ATR0315G066
- ATR1127G035
- ATR0602G020

MapMan bin: Cytoskeleton organisation > microfilament network > actin polymerisation > SCAR/WAVE ARP2/3-activating complex > component ABIL
Identifier: 20.2.2.2.5
Parent bin: Cytoskeleton organisation > microfilament network > actin polymerisation > SCAR/WAVE ARP2/3-activating complex
